Lipoate biosynthesis in Salinimonas sediminis N102

Genome GCF_003429285.1 (Gammaproteobacteria); 2 of 3 orthologous groups present.

- LipA, Lipoate synthase (COG0320; EC 2.8.1.8): D0Y50_RS08570 (WP_117316471.1, 320 aa)
  [[Fe-S] cluster scaffold protein carrying a second [4Fe-4S](2+) cluster] + N(6)-octanoyl-L-lysyl-[protein] + 2 oxidized [2Fe-2S]-[ferredoxin] + 2 S-adenosyl-L-methionine + 4 H(+) = [[Fe-S] cluster scaffold protein] + N(6)-[(R)-dihydrolipoyl]-L-lysyl-[protein] + 4 Fe(3+) + 2 hydrogen sulfide + 2 5'-deoxyadenosine + 2 L-methionine + 2 reduced [2Fe-2S]-[ferredoxin]
- LipB, Lipoate-protein ligase B (COG0321; EC 2.3.1.181): D0Y50_RS08575 (WP_232366513.1, 194 aa)
  octanoyl-[ACP] + L-lysyl-[protein] = N(6)-octanoyl-L-lysyl-[protein] + holo-[ACP] + H(+)
Not found in this genome: LplA (COG0095)
